A KEGG organism pathway
Organism: Mammaliicoccus fleurettii (Prokaryotes > Bacteria > Bacilli > Mammaliicoccus)
The steps and any description are KEGG's general ones. This genome's genes are matched to them by orthology.

Reactions
- UDP-N-acetyl-alpha-D-glucosamine => UDP-N-acetyl-3-(1-carboxyvinyl)-D-glucosamine. Phosphoenolpyruvate + UDP-N-acetyl-alpha-D-glucosamine <=> UDP-N-acetyl-3-(1-carboxyvinyl)-D-glucosamine + Orthophosphate (R00660, EC 2.5.1.7). Catalysed by UDP-N-acetylglucosamine 1-carboxyvinyltransferase: murA (FOB90_04155), FOB90_04275.
- UDP-N-acetyl-3-(1-carboxyvinyl)-D-glucosamine => UDP-N-acetylmuramate. UDP-N-acetylmuramate + NAD+ <=> UDP-N-acetyl-3-(1-carboxyvinyl)-D-glucosamine + NADH + H+ (R03191, EC 1.3.1.98). Catalysed by UDP-N-acetylmuramate dehydrogenase: FOB90_09955.
- UDP-N-acetylmuramate => UDP-N-acetylmuramoyl-L-alanine. ATP + UDP-N-acetylmuramate + L-Alanine <=> ADP + Orthophosphate + UDP-N-acetylmuramoyl-L-alanine (R03193, EC 6.3.2.8). Catalysed by UDP-N-acetylmuramate--alanine ligase: FOB90_02630.
- UDP-N-acetylmuramoyl-L-alanine => UDP-N-acetylmuramoyl-L-alanyl-D-glutamate. ATP + UDP-N-acetylmuramoyl-L-alanine + D-Glutamate <=> ADP + Orthophosphate + UDP-N-acetylmuramoyl-L-alanyl-D-glutamate (R02783, EC 6.3.2.9). Catalysed by UDP-N-acetylmuramoylalanine--D-glutamate ligase: FOB90_11575.
- UDP-N-acetylmuramoyl-L-alanyl-D-glutamate => UDP-N-acetylmuramoyl-L-alanyl-gamma-D-glutamyl-L-lysine. ATP + UDP-N-acetylmuramoyl-L-alanyl-D-glutamate + L-Lysine <=> ADP + Orthophosphate + UDP-N-acetylmuramoyl-L-alanyl-gamma-D-glutamyl-L-lysine (R02786, EC 6.3.2.7). Catalysed by UDP-N-acetylmuramoyl-L-alanyl-D-glutamate-L-lysine ligase: FOB90_10775.
- UDP-N-acetylmuramoyl-L-alanyl-gamma-D-glutamyl-L-lysine + D-Alanyl-D-alanine => UDPMurNAc(oyl-L-Ala-D-gamma-Glu-L-Lys-D-Ala-D-Ala). ATP + UDP-N-acetylmuramoyl-L-alanyl-gamma-D-glutamyl-L-lysine + D-Alanyl-D-alanine <=> ADP + Orthophosphate + UDPMurNAc(oyl-L-Ala-D-gamma-Glu-L-Lys-D-Ala-D-Ala) (R04573, EC 6.3.2.10). Catalysed by UDP-N-acetylmuramoyl-tripeptide--D-alanyl-D-alanine ligase: murF (FOB90_04045).
- UDPMurNAc(oyl-L-Ala-D-gamma-Glu-L-Lys-D-Ala-D-Ala) + di-trans,poly-cis-Undecaprenyl phosphate => MurAc(oyl-L-Ala-D-gamma-Glu-L-Lys-D-Ala-D-Ala)-diphospho-undecaprenol. UDPMurNAc(oyl-L-Ala-D-gamma-Glu-L-Lys-D-Ala-D-Ala) + di-trans,poly-cis-Undecaprenyl phosphate <=> UMP + MurAc(oyl-L-Ala-D-gamma-Glu-L-Lys-D-Ala-D-Ala)-diphospho-undecaprenol (R05629, EC 2.7.8.13). Catalysed by phospho-N-acetylmuramoyl-pentapeptide-transferase: FOB90_11570.
- MurAc(oyl-L-Ala-D-gamma-Glu-L-Lys-D-Ala-D-Ala)-diphospho-undecaprenol => Undecaprenyl-diphospho-N-acetylmuramoyl-(N-acetylglucosamine)-L-alanyl-gamma-D-glutamyl-L-lysyl-D-alanyl-D-alanine. MurAc(oyl-L-Ala-D-gamma-Glu-L-Lys-D-Ala-D-Ala)-diphospho-undecaprenol + UDP-N-acetyl-alpha-D-glucosamine <=> Undecaprenyl-diphospho-N-acetylmuramoyl-(N-acetylglucosamine)-L-alanyl-gamma-D-glutamyl-L-lysyl-D-alanyl-D-alanine + UDP (R05662, EC 2.4.1.227). Catalysed by UDP-N-acetylglucosamine--N-acetylmuramyl-(pentapeptide) pyrophosphoryl-undecaprenol N-acetylglucosamine transferase: FOB90_01130.
- Undecaprenyl-diphospho-N-acetylmuramoyl-(N-acetylglucosamine)-L-alanyl-gamma-D-glutamyl-L-lysyl-D-alanyl-D-alanine => Undecaprenyl-diphospho-N-acetylmuramoyl-(N-acetylglucosamine)-L-alanyl-D-isoglutaminyl-L-lysyl-D-alanyl-D-alanine. ATP + Undecaprenyl-diphospho-N-acetylmuramoyl-(N-acetylglucosamine)-L-alanyl-gamma-D-glutamyl-L-lysyl-D-alanyl-D-alanine + Ammonia <=> ADP + Orthophosphate + Undecaprenyl-diphospho-N-acetylmuramoyl-(N-acetylglucosamine)-L-alanyl-D-isoglutaminyl-L-lysyl-D-alanyl-D-alanine (R05030, EC 6.3.5.13). Catalysed by lipid II isoglutaminyl synthase (glutamine-hydrolysing): FOB90_03555; lipid II isoglutaminyl synthase (glutamine-hydrolysing): FOB90_03560.
- Undecaprenyl-diphospho-N-acetylmuramoyl-(N-acetylglucosamine)-L-alanyl-D-isoglutaminyl-L-lysyl-D-alanyl-D-alanine => Undecaprenyl-diphospho-N-acetylmuramoyl-(N-acetylglucosamine)-L-alanyl-D-isoglutaminyl-L-lysyl-(glycyl)-D-alanyl-D-alanine. Glycyl-tRNA(Gly) + Undecaprenyl-diphospho-N-acetylmuramoyl-(N-acetylglucosamine)-L-alanyl-D-isoglutaminyl-L-lysyl-D-alanyl-D-alanine <=> tRNA(Gly) + Undecaprenyl-diphospho-N-acetylmuramoyl-(N-acetylglucosamine)-L-alanyl-D-isoglutaminyl-L-lysyl-(glycyl)-D-alanyl-D-alanine (R08776, EC 2.3.2.16). Catalysed by peptidoglycan pentaglycine glycine transferase (the first glycine): FOB90_04830.
- Undecaprenyl-diphospho-N-acetylmuramoyl-(N-acetylglucosamine)-L-alanyl-D-isoglutaminyl-L-lysyl-(glycyl)-D-alanyl-D-alanine => Undecaprenyl-diphospho-N-acetylmuramoyl-(N-acetylglucosamine)-L-alanyl-D-isoglutaminyl-L-lysyl-(glycyl)3-D-alanyl-D-alanine. 2 Glycyl-tRNA(Gly) + Undecaprenyl-diphospho-N-acetylmuramoyl-(N-acetylglucosamine)-L-alanyl-D-isoglutaminyl-L-lysyl-(glycyl)-D-alanyl-D-alanine <=> 2 tRNA(Gly) + Undecaprenyl-diphospho-N-acetylmuramoyl-(N-acetylglucosamine)-L-alanyl-D-isoglutaminyl-L-lysyl-(glycyl)3-D-alanyl-D-alanine (R08777, EC 2.3.2.17). Catalysed by peptidoglycan pentaglycine glycine transferase (the second and third glycine): FOB90_00655.
- Undecaprenyl-diphospho-N-acetylmuramoyl-(N-acetylglucosamine)-L-alanyl-D-isoglutaminyl-L-lysyl-(glycyl)3-D-alanyl-D-alanine => Undecaprenyl-diphospho-N-acetylmuramoyl-(N-acetylglucosamine)-L-alanyl-D-isoglutaminyl-L-lysyl-(glycyl)5-D-alanyl-D-alanine. 2 Glycyl-tRNA(Gly) + Undecaprenyl-diphospho-N-acetylmuramoyl-(N-acetylglucosamine)-L-alanyl-D-isoglutaminyl-L-lysyl-(glycyl)3-D-alanyl-D-alanine <=> 2 tRNA(Gly) + Undecaprenyl-diphospho-N-acetylmuramoyl-(N-acetylglucosamine)-L-alanyl-D-isoglutaminyl-L-lysyl-(glycyl)5-D-alanyl-D-alanine (R08778, EC 2.3.2.18). Catalysed by peptidoglycan pentaglycine glycine transferase (the fourth and fifth glycine): FOB90_00660.
- Undecaprenyl-diphospho-N-acetylmuramoyl-(N-acetylglucosamine)-L-alanyl-gamma-D-glutamyl-L-lysyl-(L-alanyl)-D-alanyl-D-alanine => Undecaprenyl-diphospho-N-acetylmuramoyl-(N-acetylglucosamine)-L-alanyl-gamma-D-glutamyl-L-lysyl-(L-alanyl-L-alanyl)-D-alanyl-D-alanine. L-Alanyl-tRNA + Undecaprenyl-diphospho-N-acetylmuramoyl-(N-acetylglucosamine)-L-alanyl-gamma-D-glutamyl-L-lysyl-(L-alanyl)-D-alanyl-D-alanine <=> tRNA(Ala) + Undecaprenyl-diphospho-N-acetylmuramoyl-(N-acetylglucosamine)-L-alanyl-gamma-D-glutamyl-L-lysyl-(L-alanyl-L-alanyl)-D-alanyl-D-alanine (R08780, EC 2.3.2.-). Catalysed by alanine adding enzyme: FOB90_09495.
- UDP-N-acetylmuramoyl-L-alanyl-gamma-D-glutamyl-meso-2,6-diaminopimelate + D-Alanyl-D-alanine => UDP-N-acetylmuramoyl-L-alanyl-D-glutamyl-6-carboxy-L-lysyl-D-alanyl-D-alanine. ATP + UDP-N-acetylmuramoyl-L-alanyl-gamma-D-glutamyl-meso-2,6-diaminopimelate + D-Alanyl-D-alanine <=> ADP + Orthophosphate + UDP-N-acetylmuramoyl-L-alanyl-D-glutamyl-6-carboxy-L-lysyl-D-alanyl-D-alanine (R04617, EC 6.3.2.10). Catalysed by UDP-N-acetylmuramoyl-tripeptide--D-alanyl-D-alanine ligase: murF.
- UDP-N-acetylmuramoyl-L-alanyl-D-glutamyl-6-carboxy-L-lysyl-D-alanyl-D-alanine + di-trans,poly-cis-Undecaprenyl phosphate => Undecaprenyl-diphospho-N-acetylmuramoyl-L-alanyl-D-glutamyl-meso-2,6-diaminopimeloyl-D-alanyl-D-alanine. UDP-N-acetylmuramoyl-L-alanyl-D-glutamyl-6-carboxy-L-lysyl-D-alanyl-D-alanine + di-trans,poly-cis-Undecaprenyl phosphate <=> UMP + Undecaprenyl-diphospho-N-acetylmuramoyl-L-alanyl-D-glutamyl-meso-2,6-diaminopimeloyl-D-alanyl-D-alanine (R05630, EC 2.7.8.13). Catalysed by phospho-N-acetylmuramoyl-pentapeptide-transferase: FOB90_11570.
- Undecaprenyl-diphospho-N-acetylmuramoyl-L-alanyl-D-glutamyl-meso-2,6-diaminopimeloyl-D-alanyl-D-alanine => Undecaprenyl-diphospho-N-acetylmuramoyl-(N-acetylglucosamine)-L-alanyl-D-glutamyl-meso-2,6-diaminopimeloyl-D-alanyl-D-alanine. Undecaprenyl-diphospho-N-acetylmuramoyl-L-alanyl-D-glutamyl-meso-2,6-diaminopimeloyl-D-alanyl-D-alanine + UDP-N-acetyl-alpha-D-glucosamine <=> Undecaprenyl-diphospho-N-acetylmuramoyl-(N-acetylglucosamine)-L-alanyl-D-glutamyl-meso-2,6-diaminopimeloyl-D-alanyl-D-alanine + UDP (R05032, EC 2.4.1.227). Catalysed by UDP-N-acetylglucosamine--N-acetylmuramyl-(pentapeptide) pyrophosphoryl-undecaprenol N-acetylglucosamine transferase: FOB90_01130.
- UDP-N-acetyl-3-(1-carboxyvinyl)-D-glucosamine => UDP-N-acetylmuramate. UDP-N-acetylmuramate + NADP+ <=> UDP-N-acetyl-3-(1-carboxyvinyl)-D-glucosamine + NADPH + H+ (R03192, EC 1.3.1.98). Catalysed by UDP-N-acetylmuramate dehydrogenase: FOB90_09955.
- D-Alanine <=> D-Alanyl-D-alanine. ATP + 2 D-Alanine <=> ADP + Orthophosphate + D-Alanyl-D-alanine (R01150, EC 6.3.2.4). Catalysed by D-alanine-D-alanine ligase: FOB90_03225, FOB90_04050.
- di-trans,poly-cis-Undecaprenol => di-trans,poly-cis-Undecaprenyl phosphate. ATP + di-trans,poly-cis-Undecaprenol <=> ADP + di-trans,poly-cis-Undecaprenyl phosphate (R05626, EC 2.7.1.66). Catalysed by undecaprenol kinase: FOB90_01830.
- trans,trans-Farnesyl diphosphate => di-trans,poly-cis-Undecaprenyl diphosphate. trans,trans-Farnesyl diphosphate + 8 Isopentenyl diphosphate <=> di-trans,poly-cis-Undecaprenyl diphosphate + 8 Diphosphate (R06447, EC 2.5.1.31). Catalysed by undecaprenyl diphosphate synthase: FOB90_00055.
- di-trans,poly-cis-Undecaprenyl diphosphate => di-trans,poly-cis-Undecaprenyl phosphate. di-trans,poly-cis-Undecaprenyl diphosphate + H2O <=> di-trans,poly-cis-Undecaprenyl phosphate + Orthophosphate (R05627, EC 3.6.1.27). Catalysed by undecaprenyl-diphosphatase: FOB90_09645.

Other genes on the map
- FOB90_01250: penicillin-binding protein [K05366; EC 2.4.99.28, 3.4.16.4]
- FOB90_11340: FtsW/RodA/SpoVE family cell cycle protein [K03588; EC 2.4.99.28]
- FOB90_04055: rod shape-determining protein RodA [K05837; EC 2.4.99.28]
- FOB90_09375: DUF1958 domain-containing protein [K07258; EC 3.4.16.4]
- FOB90_02575: transglycosylase [K12551; EC 2.4.99.28]
- sgtB (FOB90_03455): monofunctional peptidoglycan glycosyltransferase SgtB [K04478; EC 2.4.99.28]
- FOB90_11565: PASTA domain-containing protein [K12552; EC 3.4.-.-]
- FOB90_01730: penicillin-binding protein 2 [K12553; EC 3.4.-.-]

The pathway described above: Peptidoglycan biosynthesis - Mammaliicoccus fleurettii
KEGG pathway sff00550
Class: Metabolism > Glycan biosynthesis and metabolism
